5-phospho-alpha-D-ribose 1-diphosphate biosynthesis in Lachancea nothofagi CBS 11611

Class: Metabolic intermediate biosynthesis. Proteins placed by automatic annotation (unreviewed entries).

Sub-pathway: 5-phospho-alpha-D-ribose 1-diphosphate from D-ribose 5-phosphate (route I)
Step 1 of 1: ribose-phosphate diphosphokinase (EC 2.7.6.1). Genes: LANO_0D04830G (A0A1G4JGM2), LANO_0F11342G (A0A1G4KAT8), LANO_0G05952G (A0A1G4KGV7), LANO_0G11694G (A0A1G4KJK1)
  D-ribose 5-phosphate + ATP = 5-phospho-alpha-D-ribose 1-diphosphate + AMP + H(+) [RHEA:15609]
